Triacylglycerol biosynthesis in Arenimonas caeni

Class: Glycerolipid metabolism. Proteins placed by automatic annotation (unreviewed entries).

Member: diacylglycerol O-acyltransferase (EC 2.3.1.20). Genes: C6N40_08925 (A0A2P6M858)
  an acyl-CoA + a 1,2-diacyl-sn-glycerol = a triacyl-sn-glycerol + CoA [RHEA:10868]
